A KEGG organism pathway
Organism: Rhizobium croatiense (Prokaryotes > Bacteria > Alphaproteobacteria > Rhizobium)
Derived from the reference map by orthology, which does not show that the pathway is active here.

Reaction sequence 1 (genes listed for only part of it):
(1) Propanoyl-CoA => (S)-Methylmalonyl-CoA. ATP + Propanoyl-CoA + HCO3- <=> ADP + Orthophosphate + (S)-Methylmalonyl-CoA (R01859, EC 6.4.1.3). Catalysed by propionyl-CoA carboxylase alpha subunit: PYR68_09530; propionyl-CoA carboxylase beta subunit: PYR68_09560.
(2) (S)-Methylmalonyl-CoA <=> (R)-Methylmalonyl-CoA. (R)-Methylmalonyl-CoA <=> (S)-Methylmalonyl-CoA (R02765, EC 5.1.99.1). Catalysed by methylmalonyl-CoA/ethylmalonyl-CoA epimerase: mce (PYR68_06405).
(3) (R)-Methylmalonyl-CoA <=> Succinyl-CoA. Reaction R00833. No gene is listed for this step.

Further reactions:
  L-Leucine <=> 4-Methyl-2-oxopentanoate. L-Leucine + 2-Oxoglutarate <=> 4-Methyl-2-oxopentanoate + L-Glutamate (R01090, EC 2.6.1.42). Catalysed by branched-chain amino acid aminotransferase: PYR68_04275, PYR68_12120.
  Enzyme N6-(dihydrolipoyl)lysine => Enzyme N6-(lipoyl)lysine. Enzyme N6-(dihydrolipoyl)lysine + NAD+ <=> Enzyme N6-(lipoyl)lysine + NADH + H+ (R07618, EC 1.8.1.4). Catalysed by dihydrolipoyl dehydrogenase: lpdA (PYR68_08305), lpdA (PYR68_18395).
  3-Methylbutanoyl-CoA => 3-Methylcrotonyl-CoA. 3-Methylbutanoyl-CoA + FAD <=> 3-Methylcrotonyl-CoA + FADH2 (R04095, EC 1.3.8.7). Catalysed by acyl-CoA dehydrogenase: PYR68_19225.
  (S)-2-Methylbutanoyl-CoA => 2-Methylbut-2-enoyl-CoA. (S)-2-Methylbutanoyl-CoA + Acceptor <=> 2-Methylbut-2-enoyl-CoA + Reduced acceptor (R03172, EC 1.3.8.7). Catalysed by acyl-CoA dehydrogenase: PYR68_19225.
  2-Methylbut-2-enoyl-CoA => (2S,3S)-3-Hydroxy-2-methylbutanoyl-CoA. (2S,3S)-3-Hydroxy-2-methylbutanoyl-CoA <=> 2-Methylbut-2-enoyl-CoA + H2O (R04204, EC 4.2.1.17). Catalysed by enoyl-CoA hydratase: PYR68_21515; 3-hydroxyacyl-CoA dehydrogenase / enoyl-CoA hydratase / 3-hydroxybutyryl-CoA epimerase: PYR68_01165.
  (2S,3S)-3-Hydroxy-2-methylbutanoyl-CoA <=> 2-Methylacetoacetyl-CoA. (2S,3S)-3-Hydroxy-2-methylbutanoyl-CoA + NAD+ <=> 2-Methylacetoacetyl-CoA + NADH + H+ (R04203, EC 1.1.1.35). Catalysed by 3-hydroxyacyl-CoA dehydrogenase / enoyl-CoA hydratase / 3-hydroxybutyryl-CoA epimerase: PYR68_01165.
  Acetyl-CoA <=> Acetoacetyl-CoA. 2 Acetyl-CoA <=> CoA + Acetoacetyl-CoA (R00238, EC 2.3.1.9). Catalysed by acetyl-CoA C-acetyltransferase: PYR68_01160, PYR68_19100.
  2-Methylpropanoyl-CoA => 2-Methylprop-2-enoyl-CoA. 2-Methylpropanoyl-CoA + Acceptor <=> 2-Methylprop-2-enoyl-CoA + Reduced acceptor (R02661, EC 1.3.8.7). Catalysed by acyl-CoA dehydrogenase: PYR68_19225.
  2-Methylprop-2-enoyl-CoA => (S)-3-Hydroxyisobutyryl-CoA. 2-Methylprop-2-enoyl-CoA + H2O <=> (S)-3-Hydroxyisobutyryl-CoA (R04224, EC 4.2.1.17). Catalysed by enoyl-CoA hydratase: PYR68_21515; 3-hydroxyacyl-CoA dehydrogenase / enoyl-CoA hydratase / 3-hydroxybutyryl-CoA epimerase: PYR68_01165.
  Methylmalonate => (R)-Methylmalonyl-CoA. Methylmalonate + CoA + ATP <=> (R)-Methylmalonyl-CoA + AMP + Diphosphate (R03383, EC 6.2.1.-). Catalysed by malonyl-CoA/methylmalonyl-CoA synthetase: PYR68_02890.
  3-Methylcrotonyl-CoA <=> 3-Hydroxyisovaleryl-CoA. 3-Hydroxyisovaleryl-CoA <=> 3-Methylcrotonyl-CoA + H2O (R04137, EC 4.2.1.17). Catalysed by enoyl-CoA hydratase: PYR68_21515; 3-hydroxyacyl-CoA dehydrogenase / enoyl-CoA hydratase / 3-hydroxybutyryl-CoA epimerase: PYR68_01165.
  Acetoacetate => Acetoacetyl-CoA. ATP + Acetoacetate + CoA <=> AMP + Diphosphate + Acetoacetyl-CoA (R01357, EC 6.2.1.16). Catalysed by acetoacetyl-CoA synthetase: PYR68_01925.
  L-Valine <=> 3-Methyl-2-oxobutanoic acid. L-Valine + 2-Oxoglutarate <=> 3-Methyl-2-oxobutanoic acid + L-Glutamate (R01214, EC 2.6.1.42). Catalysed by branched-chain amino acid aminotransferase: PYR68_04275, PYR68_12120.
  2-Methyl-3-oxopropanoate => Propanoyl-CoA. 2-Methyl-3-oxopropanoate + CoA + NAD+ <=> Propanoyl-CoA + CO2 + NADH + H+ (R00922, EC 1.2.1.27). Catalysed by malonate-semialdehyde dehydrogenase (acetylating) / methylmalonate-semialdehyde dehydrogenase: PYR68_01980.
  L-Isoleucine <=> (S)-3-Methyl-2-oxopentanoic acid. L-Isoleucine + 2-Oxoglutarate <=> (S)-3-Methyl-2-oxopentanoic acid + L-Glutamate (R02199, EC 2.6.1.42). Catalysed by branched-chain amino acid aminotransferase: PYR68_04275, PYR68_12120.
  L-3-Aminoisobutanoate <=> (S)-Methylmalonate semialdehyde. L-Alanine + (S)-Methylmalonate semialdehyde <=> Pyruvate + L-3-Aminoisobutanoate (R04187, EC 2.6.1.18). Catalysed by beta-alanine--pyruvate transaminase: PYR68_13835.

The pathway described above: Valine, leucine and isoleucine degradation - Rhizobium croatiense
KEGG pathway rct00280
Class: Metabolism > Amino acid metabolism
